Pathway: Polycomb repressive complex - Macrobrachium nipponense (oriental river prawn)
KEGG pathway mnz03083
Organism: Macrobrachium nipponense (oriental river prawn) (Eukaryotes > Animals > other Arthropods > Crustaceans)
The steps and any description are KEGG's general ones. This genome's genes are matched to them by orthology.
Class: Genetic Information Processing > Chromosome

Genes
  E(z) (135217736): histone-lysine N-methyltransferase E(z)-like isoform X1 [K11430; EC 2.1.1.356]
  135223803: polycomb protein EED-like isoform X1 [K11462]
  135207730: LOW QUALITY PROTEIN: polycomb protein suz12-B-like [K11463]
  135207927: LOW QUALITY PROTEIN: polycomb protein suz12-A-like [K11463]
  Caf1-55 (135224370): chromatin assembly factor 1 p55 subunit isoform X1 [K10752]
  135201746: PHD finger protein 19-like isoform X1 [K11485]
  calypso (135217863): ubiquitin carboxyl-terminal hydrolase calypso-like isoform X1 [K08588; EC 3.4.19.12]
  sxc (135208646): UDP-N-acetylglucosamine--peptide N-acetylglucosaminyltransferase 110 kDa subunit-like isoform X1 [K09667; EC 2.4.1.255]
  Hcf (135198166): host cell factor 2-like isoform X1 [K14966]
  135198790: transcriptional repressor protein YY1-like isoform X1 [K09201]
  FoxK (135212611): forkhead box protein K2-like isoform X1 [K09404]
  Sce (135207456): E3 ubiquitin-protein ligase RING1-like [K10695; EC 2.3.2.27]
  Scm (135198093): polycomb protein SCMH1-like isoform X1 [K11461]
  eff (135199440): ubiquitin-conjugating enzyme E2-17 kDa [K06689; EC 2.3.2.23]
  RYBP (135196989): YY1-associated factor 2-like [K11468]
  135218315: lysine-specific demethylase 2A-like isoform X1 [K10276; EC 1.14.11.27]
  135219091: S-phase kinase-associated protein 1 [K03094]
  Usp7 (135217997): ubiquitin carboxyl-terminal hydrolase 7-like isoform X1 [K11838; EC 3.4.19.12]
  l(3)73Ah (135206221): polycomb group RING finger protein 3-like [K11488]
  CkIIbeta (135221968): casein kinase II subunit beta isoform X1 [K03115]
  wap (135211884): DDB1- and CUL4-associated factor 7 isoform X1 [K11805]
  135211885: DDB1- and CUL4-associated factor 7-like [K11805]
  135214484: testis-expressed protein 10-like [K14827]
  nej (135222704): LOW QUALITY PROTEIN: histone acetyltransferase p300-like [K04498; EC 2.3.1.48]
  135212806: transcription factor Dp-1-like [K04683]
  Max (135210160): protein max-like isoform X1 [K04453]
  l(3)mbt (135198459): lethal(3)malignant brain tumor-like protein 3 isoform X1 [K24387]
  135207740: LOW QUALITY PROTEIN: chromobox protein homolog 5-like [K11586]
  wds (135217173): WD repeat-containing protein 5 [K14963]
  HDAC1 (135210346): probable histone deacetylase 1-B [K06067; EC 3.5.1.98]
